Pathway: DNA replication - Numenius arquata (Eurasian curlew)
KEGG pathway narq03030
Organism: Numenius arquata (Eurasian curlew) (Eukaryotes > Animals > Birds > other Neoaves)
Derived from the reference map by orthology, which does not show that the pathway is active here.
Only part of this genome's gene assignments is listed here.
Class: Genetic Information Processing > Replication and repair

A complex network of interacting proteins and enzymes is required for DNA replication. Generally, DNA replication follows a multistep enzymatic pathway. At the DNA replication fork, a DNA helicase (DnaB or MCM complex) precedes the DNA synthetic machinery and unwinds the duplex parental DNA in cooperation with the SSB or RPA. On the leading strand, replication occurs continuously in a 5 to 3 direction, whereas on the lagging strand, DNA replication occurs discontinuously by synthesis and joining of short Okazaki fragments. In prokaryotes, the leading strand replication apparatus consists of a DNA polymerase (pol III core), a sliding clamp (beta), and a clamp loader (gamma delta complex). The DNA primase (DnaG) is needed to form RNA primers. Normally, during replication of the lagging-strand DNA template, an RNA primer is removed either by an RNase H or by the 5 to 3 exonuclease activity of DNA pol I, and the DNA ligase joins the Okazaki fragments. In eukaryotes, three DNA polymerases (alpha, delta, and epsilon) have been identified. DNA primase forms a permanent complex with DNA polymerase alpha. PCNA and RFC function as a clamp and a clamp loader. FEN 1 and RNase H1 remove the RNA from the Okazaki fragments and DNA ligase I joins the DNA.

Genes
* MCM5 (141479474): DNA replication licensing factor MCM5 [K02209; EC 5.6.2.3]
* MCM4 (141463773): DNA replication licensing factor MCM4 [K02212; EC 5.6.2.3]
* POLA1 (141462636): DNA polymerase alpha subunit A [K02320; EC 2.7.7.7]
* POLA2 (141478285): DNA polymerase alpha subunit B [K02321]
* POLE (141472685): DNA polymerase epsilon subunit 1 [K02324; EC 2.7.7.7]
* POLE2 (141465575): DNA polymerase epsilon subunit 2 [K02325; EC 2.7.7.7]
* POLE3 (141473620): DNA polymerase epsilon subunit 3 [K02326; EC 2.7.7.7]
* MCM2 (141467229): DNA replication licensing factor MCM2 [K02540; EC 5.6.2.3]
* MCM3 (141468333): DNA replication licensing factor MCM3 [K02541; EC 5.6.2.3]
* MCM6 (141463077): DNA replication licensing factor MCM6 [K02542; EC 5.6.2.3]
* PRIM1 (141476296): DNA primase small subunit [K02684; EC 2.7.7.102]
* RNASEH1 (141468373): ribonuclease HI [K03469; EC 3.1.26.4]
* POLD3 (141465482): DNA polymerase delta subunit 3 [K03504]
* POLE4 (141475471): DNA polymerase epsilon subunit 4 [K03506; EC 2.7.7.7]
* FEN1 (141465663): flap endonuclease-1 [K04799; EC 3.1.-.-]
* PCNA (141475732): proliferating cell nuclear antigen [K04802]
* RPA1 (141473417): replication factor A1 [K07466]
* RPA3 (141466701): replication factor A3 [K10740]
* DNA2 (141469382): DNA replication ATP-dependent helicase/nuclease Dna2 [K10742; EC 5.6.2.3, 3.1.-.-]
* RNASEH2B (141463566): ribonuclease H2 subunit B [K10744]
* RFC1 (141469637): replication factor C subunit 1 [K10754]
* RFC4 (141468430): replication factor C subunit 2/4 [K10755]
* RFC2 (141473266): replication factor C subunit 2/4 [K10755]
* RFC3 (141469345): replication factor C subunit 3/5 [K10756]
* RFC5 (141472447): replication factor C subunit 3/5 [K10756]
